L-isoleucine biosynthesis in Oceanipulchritudo coccoides

Class: Amino-acid biosynthesis. Proteins placed by automatic annotation (unreviewed entries).

Sub-pathway: 2-oxobutanoate from pyruvate
Step 1 of 3: (R)-citramalate synthase (EC 2.3.3.21). Genes: G0Q06_08880 (A0A6B2M1G8)
  pyruvate + acetyl-CoA + H2O = (3R)-citramalate + CoA + H(+) [RHEA:19045]

Sub-pathway: L-isoleucine from 2-oxobutanoate
Step 1 of 4: acetolactate synthase (EC 2.2.1.6). Genes: ilvB (G0Q06_01020, A0A6B2LXL9), ilvN (G0Q06_04760, A0A6B2M0X3)
  2 pyruvate + H(+) = (2S)-2-acetolactate + CO2 [RHEA:25249]
Step 2 of 4: ketol-acid reductoisomerase (NADP(+)) (EC 1.1.1.86); ketol-acid reductoisomerase [NAD(P)(+)] (EC 1.1.1.383). Genes: ilvC (G0Q06_04765, A0A6B2M1U1)
  (2R)-2,3-dihydroxy-3-methylbutanoate + NADP(+) = (2S)-2-acetolactate + NADPH + H(+) [RHEA:22068]
  (2R,3R)-2,3-dihydroxy-3-methylpentanoate + NADP(+) = (S)-2-ethyl-2-hydroxy-3-oxobutanoate + NADPH + H(+) [RHEA:13493]
Step 3 of 4: dihydroxy-acid dehydratase (EC 4.2.1.9). Genes: ilvD (G0Q06_12750, A0A6B2M5C6)
  (2R,3R)-2,3-dihydroxy-3-methylpentanoate = (S)-3-methyl-2-oxopentanoate + H2O [RHEA:27694]
  (2R)-2,3-dihydroxy-3-methylbutanoate = 3-methyl-2-oxobutanoate + H2O [RHEA:24809]
Step 4 of 4: branched-chain-amino-acid transaminase (EC 2.6.1.42). Genes: ilvE (G0Q06_01770, A0A6B2LYF7)
  L-isoleucine + 2-oxoglutarate = (S)-3-methyl-2-oxopentanoate + L-glutamate [RHEA:24801]
  L-leucine + 2-oxoglutarate = 4-methyl-2-oxopentanoate + L-glutamate [RHEA:18321]
  L-valine + 2-oxoglutarate = 3-methyl-2-oxobutanoate + L-glutamate [RHEA:24813]
